Pathway: Pathogenic Escherichia coli infection - Pectobacterium odoriferum
KEGG pathway pcv05130
Organism: Pectobacterium odoriferum (Prokaryotes > Bacteria > Enterobacteria > Pectobacterium)
Projected from a reference pathway through KEGG orthologs, so not all of it need apply to this organism.
Class: Human Diseases > Infectious disease: bacterial

[Genes]
  BCS7_10145: glyceraldehyde-3-phosphate dehydrogenase [K00134; EC 1.2.1.12]
